Pathway: DNA replication - Corynebacterium breve
KEGG pathway cbre03030
Organism: Corynebacterium breve (Prokaryotes > Bacteria > Actinomycetota > Corynebacterium)
The steps and any description are KEGG's general ones. This genome's genes are matched to them by orthology.
Class: Genetic Information Processing > Replication and repair

A complex network of interacting proteins and enzymes is required for DNA replication. Generally, DNA replication follows a multistep enzymatic pathway. At the DNA replication fork, a DNA helicase (DnaB or MCM complex) precedes the DNA synthetic machinery and unwinds the duplex parental DNA in cooperation with the SSB or RPA. On the leading strand, replication occurs continuously in a 5 to 3 direction, whereas on the lagging strand, DNA replication occurs discontinuously by synthesis and joining of short Okazaki fragments. In prokaryotes, the leading strand replication apparatus consists of a DNA polymerase (pol III core), a sliding clamp (beta), and a clamp loader (gamma delta complex). The DNA primase (DnaG) is needed to form RNA primers. Normally, during replication of the lagging-strand DNA template, an RNA primer is removed either by an RNase H or by the 5 to 3 exonuclease activity of DNA pol I, and the DNA ligase joins the Okazaki fragments. In eukaryotes, three DNA polymerases (alpha, delta, and epsilon) have been identified. DNA primase forms a permanent complex with DNA polymerase alpha. PCNA and RFC function as a clamp and a clamp loader. FEN 1 and RNase H1 remove the RNA from the Okazaki fragments and DNA ligase I joins the DNA.

## Genes
  QP027_00470: exonuclease domain-containing protein [K02342; EC 2.7.7.7]
  QP027_04515: 3'-5' exonuclease [K02342; EC 2.7.7.7]
  QP027_04690: exonuclease domain-containing protein [K02342; EC 2.7.7.7]
  QP027_07310: exonuclease domain-containing protein [K02342; EC 2.7.7.7]
  dnaE (QP027_07375): DNA polymerase III subunit alpha [K02337; EC 2.7.7.7]
  QP027_00440: DNA polymerase III subunit gamma and tau [K02343; EC 2.7.7.7]
  QP027_00710: DNA polymerase III subunit delta' [K02341; EC 2.7.7.7]
  holA (QP027_08400): DNA polymerase III subunit delta [K02340; EC 2.7.7.7]
  dnaN (QP027_11525): DNA polymerase III subunit beta [K02338; EC 2.7.7.7]
  dnaB (QP027_10910): replicative DNA helicase [K02314; EC 5.6.2.3]
  dnaG (QP027_08010): DNA primase [K02316; EC 2.7.7.101]
  QP027_08795: single-stranded DNA-binding protein [K03111]
  QP027_10930: single-stranded DNA-binding protein [K03111]
  QP027_07825: bifunctional RNase H/acid phosphatase [K22316; EC 3.1.26.4, 3.1.3.73]
  QP027_07020: ribonuclease HII [K03470; EC 3.1.26.4]
  polA (QP027_04985): DNA polymerase I [K02335; EC 2.7.7.7]
  ligA (QP027_04520): NAD-dependent DNA ligase LigA [K01972; EC 6.5.1.2]
